Cell Envelope Biosynthesis in Henriciella aquimarina LMG 24711
Subsystem of EMBL GEMs Henriciella aquimarina LMG 24711, a genome-scale metabolic model of Henriciella aquimarina LMG 24711. It holds 128 reactions and 53 genes.
The model file names no subsystems; reactions are grouped by the subsystem or pathway that their identifiers have in BiGG, VMH, KEGG or MetaCyc, so a group may be only a fragment of its pathway.

1. 3-oxoacyl-[acyl-carrier-protein] reductase (n-C4:0) (3OAR40), EC 1.1.1.100
   Acetoacetyl-ACP + H+ + NADPH ⇌ (3R)-3-Hydroxyacyl-[acyl-carrier protein] + NADP+  (cytosol)
   Genes: WP_084395610.1 or WP_084396813.1 or WP_084397575.1 or WP_084398498.1 or WP_084398529.1

2. 3-hydroxyacyl-[acyl-carrier-protein] dehydratase (n-C4:0) (3HAD40), EC 4.2.1.58
   (3R)-3-Hydroxyacyl-[acyl-carrier protein] → But-2-enoyl-[acyl-carrier protein] + H2O  (cytosol)
   Genes: WP_084398568.1

3. Enoyl-[acyl-carrier-protein] reductase (NADH) (n-C4:0) (EAR40x), EC 2.3.1.-
   But-2-enoyl-[acyl-carrier protein] + H+ + NADH → Butyryl-ACP (n-C4:0ACP) + NAD+  (cytosol)
   Genes: WP_084398567.1 or WP_084398879.1

4. 3-oxoacyl-[acyl-carrier-protein] synthase (n-C6:0) (3OAS60), EC 2.3.1.86
   Butyryl-ACP (n-C4:0ACP) + H+ + Malonyl-[acyl-carrier protein] → 3-Oxohexanoyl-[acyl-carrier protein] + Acyl carrier protein + CO2  (cytosol)
   Genes: WP_084396167.1 or WP_084396811.1 or WP_084398110.1

5. 3-oxoacyl-[acyl-carrier-protein] reductase (n-C6:0) (3OAR60), EC 2.3.1.86
   3-Oxohexanoyl-[acyl-carrier protein] + H+ + NADPH ⇌ (R)-3-Hydroxyhexanoyl-[acyl-carrier protein] + NADP+  (cytosol)
   Genes: WP_084395610.1 or WP_084396813.1 or WP_084397575.1 or WP_084398498.1 or WP_084398529.1

6. 3-hydroxyacyl-[acyl-carrier-protein] dehydratase (n-C6:0) (3HAD60), EC 4.2.1.59
   (R)-3-Hydroxyhexanoyl-[acyl-carrier protein] → H2O + Trans-Hex-2-enoyl-[acyl-carrier protein]  (cytosol)
   Genes: WP_084398568.1

7. Enoyl-[acyl-carrier-protein] reductase (NADH) (n-C6:0) (EAR60x), EC 2.3.1.-
   H+ + NADH + Trans-Hex-2-enoyl-[acyl-carrier protein] → Hexanoyl-ACP (n-C6:0ACP) + NAD+  (cytosol)
   Genes: WP_084398567.1 or WP_084398879.1

8. 3-oxoacyl-[acyl-carrier-protein] synthase (n-C8:0) (3OAS80), EC 2.3.1.86
   H+ + Hexanoyl-ACP (n-C6:0ACP) + Malonyl-[acyl-carrier protein] → 3-Oxooctanoyl-[acyl-carrier protein] + Acyl carrier protein + CO2  (cytosol)
   Genes: WP_084396167.1 or WP_084396811.1 or WP_084398110.1

9. 3-oxoacyl-[acyl-carrier-protein] reductase (n-C8:0) (3OAR80), EC 2.3.1.86
   3-Oxooctanoyl-[acyl-carrier protein] + H+ + NADPH ⇌ (R)-3-Hydroxyoctanoyl-[acyl-carrier protein] + NADP+  (cytosol)
   Genes: WP_084395610.1 or WP_084396813.1 or WP_084397575.1 or WP_084398498.1 or WP_084398529.1

10. 3-hydroxyacyl-[acyl-carrier-protein] dehydratase (n-C8:0) (3HAD80), EC 4.2.1.59
   (R)-3-Hydroxyoctanoyl-[acyl-carrier protein] → H2O + Trans-Oct-2-enoyl-[acyl-carrier protein]  (cytosol)
   Genes: WP_084398568.1

11. Enoyl-[acyl-carrier-protein] reductase (NADH) (n-C8:0) (EAR80x), EC 2.3.1.-
   H+ + NADH + Trans-Oct-2-enoyl-[acyl-carrier protein] → NAD+ + Octanoyl-ACP (n-C8:0ACP)  (cytosol)
   Genes: WP_084398567.1 or WP_084398879.1

12. 3-oxoacyl-[acyl-carrier-protein] synthase (n-C10:0) (3OAS100), EC 2.3.1.86
   H+ + Malonyl-[acyl-carrier protein] + Octanoyl-ACP (n-C8:0ACP) → 3-Oxodecanoyl-[acyl-carrier protein] + Acyl carrier protein + CO2  (cytosol)
   Genes: WP_084396167.1 or WP_084396811.1 or WP_084398110.1

13. 3-oxoacyl-[acyl-carrier-protein] reductase (n-C10:0) (3OAR100), EC 2.3.1.86
   3-Oxodecanoyl-[acyl-carrier protein] + H+ + NADPH ⇌ (R)-3-Hydroxydecanoyl-[acyl-carrier protein] + NADP+  (cytosol)
   Genes: WP_084395610.1 or WP_084396813.1 or WP_084397575.1 or WP_084398498.1 or WP_084398529.1

14. 3-hydroxyacyl-[acyl-carrier-protein] dehydratase (n-C10:0) (3HAD100), EC 4.2.1.59
   (R)-3-Hydroxydecanoyl-[acyl-carrier protein] → H2O + Trans-Dec-2-enoyl-[acyl-carrier protein]  (cytosol)
   Genes: WP_084398568.1

15. Enoyl-[acyl-carrier-protein] reductase (NADH) (n-C10:0) (EAR100x), EC 2.3.1.-
   H+ + NADH + Trans-Dec-2-enoyl-[acyl-carrier protein] → Decanoyl-ACP (n-C10:0ACP) + NAD+  (cytosol)
   Genes: WP_084398567.1 or WP_084398879.1

16. 3-oxoacyl-[acyl-carrier-protein] synthase (n-C12:0) (3OAS120), EC 2.3.1.86
   Decanoyl-ACP (n-C10:0ACP) + H+ + Malonyl-[acyl-carrier protein] → 3-Oxododecanoyl-[acyl-carrier protein] + Acyl carrier protein + CO2  (cytosol)
   Genes: WP_084396167.1 or WP_084396811.1 or WP_084398110.1

17. 3-oxoacyl-[acyl-carrier-protein] reductase (n-C12:0) (3OAR120), EC 2.3.1.86
   3-Oxododecanoyl-[acyl-carrier protein] + H+ + NADPH ⇌ (R)-3-Hydroxydodecanoyl-[acyl-carrier protein] + NADP+  (cytosol)
   Genes: WP_084395610.1 or WP_084396813.1 or WP_084397575.1 or WP_084398498.1 or WP_084398529.1

18. 3-hydroxyacyl-[acyl-carrier-protein] dehydratase (n-C12:0) (3HAD120), EC 4.2.1.59
   (R)-3-Hydroxydodecanoyl-[acyl-carrier protein] → H2O + Trans-Dodec-2-enoyl-[acyl-carrier protein]  (cytosol)
   Genes: WP_084398568.1

19. Enoyl-[acyl-carrier-protein] reductase (NADH) (n-C12:0) (EAR120x), EC 2.3.1.-
   H+ + NADH + Trans-Dodec-2-enoyl-[acyl-carrier protein] → Dodecanoyl-ACP (n-C12:0ACP) + NAD+  (cytosol)
   Genes: WP_084398567.1 or WP_084398879.1

20. 3-oxoacyl-[acyl-carrier-protein] synthase (n-C14:0) (3OAS140), EC 2.3.1.86
   Dodecanoyl-ACP (n-C12:0ACP) + H+ + Malonyl-[acyl-carrier protein] → 3-Oxotetradecanoyl-[acyl-carrier protein] + Acyl carrier protein + CO2  (cytosol)
   Genes: WP_084396167.1 or WP_084396811.1 or WP_084398110.1

21. 3-oxoacyl-[acyl-carrier-protein] reductase (n-C14:0) (3OAR140), EC 2.3.1.86
   3-Oxotetradecanoyl-[acyl-carrier protein] + H+ + NADPH ⇌ (R)-3-Hydroxytetradecanoyl-[acyl-carrier protein] + NADP+  (cytosol)
   Genes: WP_084395610.1 or WP_084396813.1 or WP_084397575.1 or WP_084398498.1 or WP_084398529.1

22. 3-hydroxyacyl-[acyl-carrier-protein] dehydratase (n-C14:0) (3HAD140), EC 4.2.1.59
   (R)-3-Hydroxytetradecanoyl-[acyl-carrier protein] → H2O + Trans-Tetradec-2-enoyl-[acyl-carrier protein]  (cytosol)
   Genes: WP_084398568.1

23. Enoyl-[acyl-carrier-protein] reductase (NADH) (n-C14:0) (EAR140x), EC 2.3.1.-
   H+ + NADH + Trans-Tetradec-2-enoyl-[acyl-carrier protein] → Myristoyl-ACP (n-C14:0ACP) + NAD+  (cytosol)
   Genes: WP_084398567.1 or WP_084398879.1

24. 3-oxoacyl-[acyl-carrier-protein] synthase (n-C16:0) (3OAS160), EC 2.3.1.86
   H+ + Malonyl-[acyl-carrier protein] + Myristoyl-ACP (n-C14:0ACP) → 3-Oxohexadecanoyl-[acyl-carrier protein] + Acyl carrier protein + CO2  (cytosol)
   Genes: WP_084396167.1 or WP_084396811.1 or WP_084398110.1

25. 3-oxoacyl-[acyl-carrier-protein] reductase (n-C16:0) (3OAR160), EC 2.3.1.86
   3-Oxohexadecanoyl-[acyl-carrier protein] + H+ + NADPH ⇌ R-3-hydroxypalmitoyl-[acyl-carrier protein] + NADP+  (cytosol)
   Genes: WP_084395610.1 or WP_084396813.1 or WP_084397575.1 or WP_084398498.1 or WP_084398529.1

26. 3-hydroxyacyl-[acyl-carrier-protein] dehydratase (n-C16:0) (3HAD160), EC 4.2.1.59
   R-3-hydroxypalmitoyl-[acyl-carrier protein] → H2O + Trans-Hexadec-2-enoyl-[acyl-carrier protein]  (cytosol)
   Genes: WP_084398568.1

27. Enoyl-[acyl-carrier-protein] reductase (NADH) (n-C16:0) (EAR160x), EC 1.3.1.9
   H+ + NADH + Trans-Hexadec-2-enoyl-[acyl-carrier protein] → NAD+ + Palmitoyl-ACP (n-C16:0ACP)  (cytosol)
   Genes: WP_084398567.1 or WP_084398879.1

28. 3-oxoacyl-[acyl-carrier-protein] synthase (n-C18:0) (3OAS180), EC 2.3.1.41
   H+ + Malonyl-[acyl-carrier protein] + Palmitoyl-ACP (n-C16:0ACP) → 3-Oxooctadecanoyl-[acyl-carrier protein] + Acyl carrier protein + CO2  (cytosol)
   Genes: WP_084396167.1 or WP_084396811.1 or WP_084398110.1

29. 3-oxoacyl-[acyl-carrier-protein] reductase (n-C18:0) (3OAR180), EC 1.1.1.100
   3-Oxooctadecanoyl-[acyl-carrier protein] + H+ + NADPH ⇌ (R)-3-Hydroxyoctadecanoyl-[acyl-carrier protein] + NADP+  (cytosol)
   Genes: WP_084395610.1 or WP_084396813.1 or WP_084397575.1 or WP_084398498.1 or WP_084398529.1

30. 3-hydroxyacyl-[acyl-carrier-protein] dehydratase (n-C18:0) (3HAD180), EC 4.2.1.61
   (R)-3-Hydroxyoctadecanoyl-[acyl-carrier protein] → H2O + Trans-octadec-2-enoyl-[acyl-carrier protein]  (cytosol)
   Genes: WP_084398568.1

31. Enoyl-[acyl-carrier-protein] reductase (NADH) (n-C18:0) (EAR180x), EC 1.3.1.9
   H+ + NADH + Trans-octadec-2-enoyl-[acyl-carrier protein] → NAD+ + Octadecanoyl-ACP (n-C18:0ACP)  (cytosol)
   Genes: WP_084398567.1 or WP_084398879.1

32. Enoyl-[acyl-carrier-protein] reductase (NADPH) (n-C18:0) (EAR180y), EC 1.3.1.10
   H+ + NADPH + Trans-octadec-2-enoyl-[acyl-carrier protein] → NADP+ + Octadecanoyl-ACP (n-C18:0ACP)  (cytosol)
   Genes: WP_084398567.1 or WP_084398726.1

33. Acyl-[acyl-carrier-protein] synthetase (n-C14:0) (AACPS1), EC 6.2.1.20
   Acyl carrier protein + ATP + Tetradecanoate (n-C14:0) → AMP + Myristoyl-ACP (n-C14:0ACP) + Diphosphate  (cytosol)
   Genes: WP_084396125.1 or (WP_084396125.1 and WP_084396812.1)

34. Acyl-[acyl-carrier-protein] synthetase  (n-C14:1) (AACPS2), EC 6.2.1.20
   Acyl carrier protein + ATP + Tetradecenoate (n-C14:1) → AMP + Diphosphate + Cis-tetradec-7-enoyl-[acyl-carrier protein] (n-C14:1)  (cytosol)
   Genes: WP_084396125.1 or (WP_084396125.1 and WP_084396812.1)

35. 3-oxoacyl-[acyl-carrier-protein] synthase (n-C16:1) (3OAS161), EC 2.3.1.41
   H+ + Malonyl-[acyl-carrier protein] + Cis-tetradec-7-enoyl-[acyl-carrier protein] (n-C14:1) → 3-oxo-cis-palm-9-eoyl-[acyl-carrier protein] + Acyl carrier protein + CO2  (cytosol)
   Genes: WP_084396167.1 or WP_084396811.1 or WP_084398110.1

36. 3-oxoacyl-[acyl-carrier-protein] reductase (n-C16:1) (3OAR161), EC 1.1.1.100
   3-oxo-cis-palm-9-eoyl-[acyl-carrier protein] + H+ + NADPH → (R)-3-hydroxy-cis-palm-9-eoyl-[acyl-carrier protein] + NADP+  (cytosol)
   Genes: WP_084395610.1 or WP_084396813.1 or WP_084397575.1 or WP_084398498.1 or WP_084398529.1

37. 3-hydroxyacyl-[acyl-carrier-protein] dehydratase (n-C16:1) (3HAD161), EC 4.2.1.61
   (R)-3-hydroxy-cis-palm-9-eoyl-[acyl-carrier protein] → H2O + Trans-3-cis-9-palmitoleoyl-[acyl-carrier protein]  (cytosol)
   Genes: WP_084398568.1

38. Enoyl-[acyl-carrier-protein] reductase (NADH) (n-C16:1) (EAR161x), EC 1.3.1.9
   H+ + NADH + Trans-3-cis-9-palmitoleoyl-[acyl-carrier protein] → Cis-hexadec-9-enoyl-[acyl-carrier protein] (n-C16:1) + NAD+  (cytosol)
   Genes: WP_084398567.1 or WP_084398879.1

39. 3-oxoacyl-[acyl-carrier-protein] synthase (n-C18:1) (3OAS181), EC 2.3.1.179
   H+ + Cis-hexadec-9-enoyl-[acyl-carrier protein] (n-C16:1) + Malonyl-[acyl-carrier protein] → 3-oxo-cis-vacc-11-enoyl-[acyl-carrier protein] + Acyl carrier protein + CO2  (cytosol)
   Genes: WP_084396167.1 or WP_084396811.1 or WP_084398110.1

40. 3-oxoacyl-[acyl-carrier-protein] reductase (n-C18:1) (3OAR181), EC 1.1.1.100
   3-oxo-cis-vacc-11-enoyl-[acyl-carrier protein] + H+ + NADPH → (R)-3-hydroxy-cis-vacc-11-enoyl-[acyl-carrier protein] + NADP+  (cytosol)
   Genes: WP_084395610.1 or WP_084396813.1 or WP_084397575.1 or WP_084398498.1 or WP_084398529.1

41. 3-hydroxyacyl-[acyl-carrier-protein] dehydratase (n-C18:1) (3HAD181), EC 4.2.1.61
   (R)-3-hydroxy-cis-vacc-11-enoyl-[acyl-carrier protein] → H2O + Trans-3-cis-11-vacceoyl-[acyl-carrier protein]  (cytosol)
   Genes: WP_084398568.1

42. Enoyl-[acyl-carrier-protein] reductase (NADH) (n-C18:1) (EAR181x), EC 1.3.1.9
   H+ + NADH + Trans-3-cis-11-vacceoyl-[acyl-carrier protein] → NAD+ + Cis-octadec-11-enoyl-[acyl-carrier protein] (n-C18:1)  (cytosol)
   Genes: WP_084398567.1 or WP_084398879.1

43. Enoyl-[acyl-carrier-protein] reductase (NADPH) (n-C18:1) (EAR181y), EC 1.3.1.10
   H+ + NADPH + Trans-3-cis-11-vacceoyl-[acyl-carrier protein] → NADP+ + Cis-octadec-11-enoyl-[acyl-carrier protein] (n-C18:1)  (cytosol)
   Genes: WP_084398567.1 or WP_084398726.1

44. Acyl-[acyl-carrier-protein] synthetase  (n-C16:0) (AACPS3), EC 6.2.1.20
   Acyl carrier protein + ATP + Hexadecanoate (n-C16:0) → AMP + Palmitoyl-ACP (n-C16:0ACP) + Diphosphate  (cytosol)
   Genes: WP_084396125.1 or (WP_084396125.1 and WP_084396812.1)

45. Acyl-[acyl-carrier-protein] synthetase  (n-C16:1) (AACPS4)
   Acyl carrier protein + ATP + Hexadecenoate (n-C16:1) → AMP + Cis-hexadec-9-enoyl-[acyl-carrier protein] (n-C16:1) + Diphosphate  (cytosol)
   Genes: WP_084396125.1 or (WP_084396125.1 and WP_084396812.1)

46. Acyl-[acyl-carrier-protein] synthetase  (n-C18:1) (AACPS5)
   Acyl carrier protein + ATP + Octadecenoate (n-C18:1) → AMP + Cis-octadec-11-enoyl-[acyl-carrier protein] (n-C18:1) + Diphosphate  (cytosol)
   Genes: WP_084396125.1 or (WP_084396125.1 and WP_084396812.1)

47. Acyl-[acyl-carrier-protein] synthetase  (n-C18:0) (AACPS6), EC 6.2.1.20
   Acyl carrier protein + ATP + Octadecanoate (n-C18:0) → AMP + Octadecanoyl-ACP (n-C18:0ACP) + Diphosphate  (cytosol)
   Genes: WP_084396125.1 and WP_084396812.1

48. Acyl-[acyl-carrier-protein] synthetase  (n-C12:0) (AACPS7), EC 6.2.1.
   Acyl carrier protein + ATP + Dodecanoate (n-C12:0) → AMP + Dodecanoyl-ACP (n-C12:0ACP) + Diphosphate  (cytosol)
   Genes: WP_084396125.1 and WP_084396812.1

49. Acyl-[acyl-carrier-protein] synthetase  (n-C10:0) (AACPS8), EC 6.2.1.20
   Acyl carrier protein + ATP + Decanoate (n-C10:0) → AMP + Decanoyl-ACP (n-C10:0ACP) + Diphosphate  (cytosol)
   Genes: WP_084396125.1 and WP_084396812.1

50. Acyl-[acyl-carrier-protein] synthetase  (n-C8:0) (AACPS9), EC 6.2.1.
   Acyl carrier protein + ATP + Octanoate (n-C8:0) → AMP + Octanoyl-ACP (n-C8:0ACP) + Diphosphate  (cytosol)
   Genes: WP_084396125.1 and WP_084396812.1

51. Enoyl-[acyl-carrier-protein] reductase (NADPH) (n-C16:1) (EAR161y), EC 1.3.1.10
   H+ + NADPH + Trans-3-cis-9-palmitoleoyl-[acyl-carrier protein] → Cis-hexadec-9-enoyl-[acyl-carrier protein] (n-C16:1) + NADP+  (cytosol)
   Genes: WP_084398567.1 or WP_084398726.1

52. Enoyl-[acyl-carrier-protein] reductase (NADPH) (n-C16:0) (EAR160y), EC 1.3.1.10
   H+ + NADPH + Trans-Hexadec-2-enoyl-[acyl-carrier protein] → NADP+ + Palmitoyl-ACP (n-C16:0ACP)  (cytosol)
   Genes: WP_084398567.1 or WP_084398726.1

53. Enoyl-[acyl-carrier-protein] reductase (NADPH) (n-C14:0) (EAR140y), EC 2.3.1.86
   H+ + NADPH + Trans-Tetradec-2-enoyl-[acyl-carrier protein] → Myristoyl-ACP (n-C14:0ACP) + NADP+  (cytosol)
   Genes: WP_084398567.1 or WP_084398726.1

54. Enoyl-[acyl-carrier-protein] reductase (NADPH) (n-C12:0) (EAR120y), EC 2.3.1.86
   H+ + NADPH + Trans-Dodec-2-enoyl-[acyl-carrier protein] → Dodecanoyl-ACP (n-C12:0ACP) + NADP+  (cytosol)
   Genes: WP_084398567.1 or WP_084398726.1

55. Enoyl-[acyl-carrier-protein] reductase (NADPH) (n-C10:0) (EAR100y), EC 2.3.1.86
   H+ + NADPH + Trans-Dec-2-enoyl-[acyl-carrier protein] → Decanoyl-ACP (n-C10:0ACP) + NADP+  (cytosol)
   Genes: WP_084398567.1 or WP_084398726.1

56. Trans-2-decenoyl-ACP isomerase (T2DECAI)
   Trans-Dec-2-enoyl-[acyl-carrier protein] ⇌ Cis-dec-3-enoyl-[acyl-carrier protein] (n-C10:1)  (cytosol)
   Genes: WP_084398568.1

57. 3-oxoacyl-[acyl-carrier-protein] synthase (n-C12:1) (3OAS121), EC 2.3.1.41
   Cis-dec-3-enoyl-[acyl-carrier protein] (n-C10:1) + H+ + Malonyl-[acyl-carrier protein] → 3-oxo-cis-dodec-5-enoyl-[acyl-carrier protein] + Acyl carrier protein + CO2  (cytosol)
   Genes: WP_084396167.1 or WP_084396811.1 or WP_084398110.1

58. 3-oxoacyl-[acyl-carrier-protein] reductase (n-C12:1) (3OAR121), EC 1.1.1.100
   3-oxo-cis-dodec-5-enoyl-[acyl-carrier protein] + H+ + NADPH → (R)-3-hydroxy-cis-dodec-5-enoyl-[acyl-carrier protein] + NADP+  (cytosol)
   Genes: WP_084395610.1 or WP_084396813.1 or WP_084397575.1 or WP_084398498.1 or WP_084398529.1

59. 3-hydroxyacyl-[acyl-carrier-protein] dehydratase (n-C12:1) (3HAD121), EC 4.2.1.61
   (R)-3-hydroxy-cis-dodec-5-enoyl-[acyl-carrier protein] → H2O + Trans-3-cis-5-dodecenoyl-[acyl-carrier protein]  (cytosol)
   Genes: WP_084398568.1

60. Enoyl-[acyl-carrier-protein] reductase (NADH) (n-C12:1) (EAR121x), EC 1.3.1.9
   H+ + NADH + Trans-3-cis-5-dodecenoyl-[acyl-carrier protein] → Cis-dodec-5-enoyl-[acyl-carrier protein] (n-C12:1) + NAD+  (cytosol)
   Genes: WP_084398567.1 or WP_084398879.1

61. 3-oxoacyl-[acyl-carrier-protein] synthase (n-C14:1) (3OAS141), EC 2.3.1.41
   Cis-dodec-5-enoyl-[acyl-carrier protein] (n-C12:1) + H+ + Malonyl-[acyl-carrier protein] → 3-oxo-cis-myristol-7-eoyl-[acyl-carrier protein] + Acyl carrier protein + CO2  (cytosol)
   Genes: WP_084396167.1 or WP_084396811.1 or WP_084398110.1

62. 3-oxoacyl-[acyl-carrier-protein] reductase (n-C14:1) (3OAR141), EC 1.1.1.100
   3-oxo-cis-myristol-7-eoyl-[acyl-carrier protein] + H+ + NADPH → (R)-3-hydroxy-cis-myristol-7-eoyl-[acyl-carrier protein] + NADP+  (cytosol)
   Genes: WP_084395610.1 or WP_084396813.1 or WP_084397575.1 or WP_084398498.1 or WP_084398529.1

63. 3-hydroxyacyl-[acyl-carrier-protein] dehydratase (n-C14:1) (3HAD141), EC 4.2.1.61
   (R)-3-hydroxy-cis-myristol-7-eoyl-[acyl-carrier protein] → H2O + Trans-3-cis-7-myristoleoyl-[acyl-carrier protein]  (cytosol)
   Genes: WP_084398568.1

64. Enoyl-[acyl-carrier-protein] reductase (NADH) (n-C14:1) (EAR141x), EC 1.3.1.9
   H+ + NADH + Trans-3-cis-7-myristoleoyl-[acyl-carrier protein] → NAD+ + Cis-tetradec-7-enoyl-[acyl-carrier protein] (n-C14:1)  (cytosol)
   Genes: WP_084398567.1 or WP_084398879.1

65. Enoyl-[acyl-carrier-protein] reductase (NADPH) (n-C14:1) (EAR141y), EC 1.3.1.10
   H+ + NADPH + Trans-3-cis-7-myristoleoyl-[acyl-carrier protein] → NADP+ + Cis-tetradec-7-enoyl-[acyl-carrier protein] (n-C14:1)  (cytosol)
   Genes: WP_084398567.1 or WP_084398726.1

66. Enoyl-[acyl-carrier-protein] reductase (NADPH) (n-C12:1) (EAR121y), EC 1.3.1.10
   H+ + NADPH + Trans-3-cis-5-dodecenoyl-[acyl-carrier protein] → Cis-dodec-5-enoyl-[acyl-carrier protein] (n-C12:1) + NADP+  (cytosol)
   Genes: WP_084398567.1 or WP_084398726.1

67. Enoyl-[acyl-carrier-protein] reductase (NADPH) (n-C8:0) (EAR80y), EC 2.3.1.86
   H+ + NADPH + Trans-Oct-2-enoyl-[acyl-carrier protein] → NADP+ + Octanoyl-ACP (n-C8:0ACP)  (cytosol)
   Genes: WP_084398567.1 or WP_084398726.1

68. Enoyl-[acyl-carrier-protein] reductase (NADPH) (n-C6:0) (EAR60y), EC 2.3.1.86
   H+ + NADPH + Trans-Hex-2-enoyl-[acyl-carrier protein] → Hexanoyl-ACP (n-C6:0ACP) + NADP+  (cytosol)
   Genes: WP_084398567.1 or WP_084398726.1

69. Enoyl-[acyl-carrier-protein] reductase (NADPH) (n-C4:0) (EAR40y), EC 2.3.1.86
   But-2-enoyl-[acyl-carrier protein] + H+ + NADPH → Butyryl-ACP (n-C4:0ACP) + NADP+  (cytosol)
   Genes: WP_084398567.1 or WP_084398726.1

70. D-alanine-D-alanine ligase (reversible) (ALAALAr), EC 6.3.2.4
   2 D-Alanine + ATP ⇌ ADP + D-Alanyl-D-alanine + H+ + Phosphate  (cytosol)
   Genes: WP_084397858.1

71. UDP-N-acetylmuramoyl-L-alanyl-D-glutamyl-meso-2,6-diaminopimeloyl-D-alanyl-D-alanine synthetase (UGMDDS), EC 6.3.2.10
   D-Alanyl-D-alanine + ATP + UDP-N-acetylmuramoyl-L-alanyl-D-gamma-glutamyl-meso-2,6-diaminopimelate → ADP + H+ + Phosphate + UDP-N-acetylmuramoyl-L-alanyl-D-glutamyl-meso-2,6-diaminopimeloyl-D-alanyl-D-alanine  (cytosol)
   Genes: WP_084397849.1

72. Phospho-N-acetylmuramoyl-pentapeptide-transferase (meso-2,6-diaminopimelate) (PAPPT3), EC 2.7.8.13
   Undecaprenyl phosphate + UDP-N-acetylmuramoyl-L-alanyl-D-glutamyl-meso-2,6-diaminopimeloyl-D-alanyl-D-alanine → Undecaprenyl-diphospho-N-acetylmuramoyl-L-alanyl-D-glutamyl-meso-2,6-diaminopimeloyl-D-alanyl-D-alanine + UMP  (cytosol)
   Genes: WP_084395678.1 or WP_084397850.1

73. UDP-N-acetylglucosamine-N-acetylmuramyl-(pentapeptide)pyrophosphoryl-undecaprenol N-acetylglucosamine transferase (UAGPT3), EC 2.4.1.227
   UDP-N-acetyl-D-glucosamine + Undecaprenyl-diphospho-N-acetylmuramoyl-L-alanyl-D-glutamyl-meso-2,6-diaminopimeloyl-D-alanyl-D-alanine → H+ + Undecaprenyl-diphospho-N-acetylmuramoyl-(N-acetylglucosamine)-L-ala-D-glu-meso-2,6-diaminopimeloyl-D-ala-D-ala + UDP  (cytosol)
   Genes: WP_084397853.1

74. Fatty-acid-CoA ligase (decanoate transport via vectoral Co-A coupling) (FACOAL100t2pp)
   ATP [cytosol] + CoA [cytosol] + Decanoate (n-C10:0) [periplasm] + H+ [periplasm] → AMP [cytosol] + Decanoyl-CoA (n-C10:0CoA) [cytosol] + H+ [cytosol] + Diphosphate [cytosol]
   Genes: WP_084395615.1 or WP_084396517.1 or WP_084397170.1 or WP_084397812.1 or WP_084398982.1

75. Fatty-acid-CoA thioesterase (decanoate) (FACOAE100), EC 3.1.2.2
   Decanoyl-CoA (n-C10:0CoA) + H2O → CoA + Decanoate (n-C10:0) + H+  (cytosol)
   Genes: WP_084398539.1

76. Fatty-acid-CoA ligase (dodecanoate transport via vectoral Co-A coupling) (FACOAL120t2pp)
   ATP [cytosol] + CoA [cytosol] + Dodecanoate (n-C12:0) [periplasm] + H+ [periplasm] → AMP [cytosol] + Dodecanoyl-CoA (n-C12:0CoA) [cytosol] + H+ [cytosol] + Diphosphate [cytosol]
   Genes: WP_084395615.1 or WP_084396517.1 or WP_084397170.1 or WP_084397812.1 or WP_084398982.1

77. Fatty-acid-CoA thioesterase (dodecanoate) (FACOAE120), EC 3.1.2.2
   Dodecanoyl-CoA (n-C12:0CoA) + H2O → CoA + Dodecanoate (n-C12:0) + H+  (cytosol)
   Genes: WP_084398539.1

78. Fatty-acid-CoA ligase (tetradecanoate transport via vectoral Co-A coupling) (FACOAL140t2pp)
   ATP [cytosol] + CoA [cytosol] + H+ [periplasm] + Tetradecanoate (n-C14:0) [periplasm] → AMP [cytosol] + H+ [cytosol] + Diphosphate [cytosol] + Tetradecanoyl-CoA (n-C14:0CoA) [cytosol]
   Genes: WP_084395615.1 or WP_084396517.1 or WP_084397170.1 or WP_084397812.1 or WP_084398982.1

79. Fatty-acid-CoA thioesterase (tetradecanoate) (FACOAE140), EC 3.1.2.2
   H2O + Tetradecanoyl-CoA (n-C14:0CoA) → CoA + H+ + Tetradecanoate (n-C14:0)  (cytosol)
   Genes: WP_084398539.1

80. Fatty-acid-CoA ligase (tetradecenoate transport via vectoral Co-A coupling) (FACOAL141t2pp)
   ATP [cytosol] + CoA [cytosol] + H+ [periplasm] + Tetradecenoate (n-C14:1) [periplasm] → AMP [cytosol] + H+ [cytosol] + Diphosphate [cytosol] + Tetradecenoyl-CoA (n-C14:1CoA) [cytosol]
   Genes: WP_084395615.1 or WP_084396517.1 or WP_084397170.1 or WP_084397812.1 or WP_084398982.1

81. Fatty-acid-CoA thioesterase (tetradecenoate) (FACOAE141)
   H2O + Tetradecenoyl-CoA (n-C14:1CoA) → CoA + H+ + Tetradecenoate (n-C14:1)  (cytosol)
   Genes: WP_084398539.1

82. Fatty-acid-CoA ligase (hexadecanoate transport via vectoral Co-A coupling) (FACOAL160t2pp)
   ATP [cytosol] + CoA [cytosol] + H+ [periplasm] + Hexadecanoate (n-C16:0) [periplasm] → AMP [cytosol] + H+ [cytosol] + Palmitoyl-CoA (n-C16:0CoA) [cytosol] + Diphosphate [cytosol]
   Genes: WP_084395615.1 or WP_084396517.1 or WP_084397170.1 or WP_084397812.1 or WP_084398982.1

83. Fatty-acid-CoA thioesterase (hexadecanoate) (FACOAE160), EC 3.1.2.22
   H2O + Palmitoyl-CoA (n-C16:0CoA) → CoA + H+ + Hexadecanoate (n-C16:0)  (cytosol)
   Genes: WP_084398539.1

84. Fatty-acid-CoA ligase (hexadecenoate transport via vectoral Co-A coupling) (FACOAL161t2pp)
   ATP [cytosol] + CoA [cytosol] + H+ [periplasm] + Hexadecenoate (n-C16:1) [periplasm] → AMP [cytosol] + H+ [cytosol] + Hexadecenoyl-CoA (n-C16:1CoA) [cytosol] + Diphosphate [cytosol]
   Genes: WP_084395615.1 or WP_084396517.1 or WP_084397170.1 or WP_084397812.1 or WP_084398982.1

85. Fatty-acid-CoA thioesterase (hexadecenoate) (FACOAE161)
   H2O + Hexadecenoyl-CoA (n-C16:1CoA) → CoA + H+ + Hexadecenoate (n-C16:1)  (cytosol)
   Genes: WP_084398539.1

86. Fatty-acid-CoA ligase (octadecanoate transport via vectoral Co-A coupling) (FACOAL180t2pp)
   ATP [cytosol] + CoA [cytosol] + H+ [periplasm] + Octadecanoate (n-C18:0) [periplasm] → AMP [cytosol] + H+ [cytosol] + Diphosphate [cytosol] + Stearoyl-CoA (n-C18:0CoA) [cytosol]
   Genes: WP_084395615.1 or WP_084396517.1 or WP_084397170.1 or WP_084397812.1 or WP_084398982.1

87. Fatty-acid-CoA thioesterase (octadecanoate) (FACOAE180), EC 3.1.2.2
   H2O + Stearoyl-CoA (n-C18:0CoA) → CoA + H+ + Octadecanoate (n-C18:0)  (cytosol)
   Genes: WP_084398539.1

88. Fatty-acid-CoA ligase (octadecenoate transport via vectoral Co-A coupling) (FACOAL181t2pp)
   ATP [cytosol] + CoA [cytosol] + H+ [periplasm] + Octadecenoate (n-C18:1) [periplasm] → AMP [cytosol] + H+ [cytosol] + Octadecenoyl-CoA (n-C18:1CoA) [cytosol] + Diphosphate [cytosol]
   Genes: WP_084395615.1 or WP_084396517.1 or WP_084397170.1 or WP_084397812.1 or WP_084398982.1

89. Fatty-acid-CoA thioesterase (octadecenoate) (FACOAE181)
   H2O + Octadecenoyl-CoA (n-C18:1CoA) → CoA + H+ + Octadecenoate (n-C18:1)  (cytosol)
   Genes: WP_084398539.1

90. Fatty-acid-CoA ligase (hexanoate transport via vectoral Co-A coupling) (FACOAL60t2pp)
   ATP [cytosol] + CoA [cytosol] + H+ [periplasm] + Hexanoate (n-C6:0) [periplasm] → AMP [cytosol] + H+ [cytosol] + Hexanoyl-CoA (n-C6:0CoA) [cytosol] + Diphosphate [cytosol]
   Genes: WP_084395615.1 or WP_084396517.1 or WP_084397170.1 or WP_084397812.1 or WP_084398982.1

91. Fatty-acid-CoA thioesterase (hexanoate) (FACOAE60)
   H2O + Hexanoyl-CoA (n-C6:0CoA) → CoA + H+ + Hexanoate (n-C6:0)  (cytosol)
   Genes: WP_084398539.1

92. Fatty-acid-CoA ligase (octanoate transport via vectoral Co-A coupling) (FACOAL80t2pp)
   ATP [cytosol] + CoA [cytosol] + H+ [periplasm] + Octanoate (n-C8:0) [periplasm] → AMP [cytosol] + H+ [cytosol] + Octanoyl-CoA (n-C8:0CoA) [cytosol] + Diphosphate [cytosol]
   Genes: WP_084395615.1 or WP_084396517.1 or WP_084397170.1 or WP_084397812.1 or WP_084398982.1

93. Fatty-acid-CoA thioesterase (octanoate) (FACOAE80)
   H2O + Octanoyl-CoA (n-C8:0CoA) → CoA + H+ + Octanoate (n-C8:0)  (cytosol)
   Genes: WP_084398539.1

94. Glucosamine-1-phosphate N-acetyltransferase (G1PACT), EC 2.3.1.157
   Acetyl-CoA + D-Glucosamine 1-phosphate → N-Acetyl-D-glucosamine 1-phosphate + CoA + H+  (cytosol)
   Genes: WP_084396029.1 or WP_084397195.1 or WP_084398287.1

95. UDP-N-acetylglucosamine diphosphorylase (UAGDP), EC 2.7.7.23
   N-Acetyl-D-glucosamine 1-phosphate + H+ + UTP → Diphosphate + UDP-N-acetyl-D-glucosamine  (cytosol)
   Genes: WP_084396029.1 or WP_084397195.1 or WP_084398287.1

96. UDP-N-acetylglucosamine 1-carboxyvinyltransferase (UAGCVT), EC 2.5.1.7
   Phosphoenolpyruvate + UDP-N-acetyl-D-glucosamine → Phosphate + UDP-N-acetyl-3-O-(1-carboxyvinyl)-D-glucosamine  (cytosol)
   Genes: WP_084396207.1

97. UDP-N-acetylenolpyruvoylglucosamine reductase (UAPGR), EC 1.3.1.98
   H+ + NADPH + UDP-N-acetyl-3-O-(1-carboxyvinyl)-D-glucosamine → NADP+ + UDP-N-acetylmuramate  (cytosol)
   Genes: WP_084397856.1

98. UDP-N-acetylmuramoyl-L-alanine synthetase (UAMAS), EC 6.3.2.8
   L-Alanine + ATP + UDP-N-acetylmuramate → ADP + H+ + Phosphate + UDP-N-acetylmuramoyl-L-alanine  (cytosol)
   Genes: WP_084397855.1

99. UDP-N-acetylmuramoyl-L-alanyl-D-glutamate synthetase (UAMAGS), EC 6.3.2.9
   ATP + D-Glutamate + UDP-N-acetylmuramoyl-L-alanine → ADP + H+ + Phosphate + UDP-N-acetylmuramoyl-L-alanyl-D-glutamate  (cytosol)
   Genes: WP_084397851.1

100. UDP-N-acetylmuramoyl-L-alanyl-D-glutamyl-meso-2,6-diaminopimelate synthetase (UAAGDS), EC 6.3.2.13
   Meso-2,6-Diaminoheptanedioate + ATP + UDP-N-acetylmuramoyl-L-alanyl-D-glutamate → ADP + H+ + Phosphate + UDP-N-acetylmuramoyl-L-alanyl-D-gamma-glutamyl-meso-2,6-diaminopimelate  (cytosol)
   Genes: WP_084397848.1

101. Alpha-D-glucose cytidylyltransferase (G1PCTYT), EC 2.7.7.33
   CTP + D-Glucose 1-phosphate + H+ ⇌ Diphosphate + CDP-glucose  (cytosol)
   Genes: WP_084399105.1

102. CDP glucose 4 6 dehydratase (CDPGLC46DH), EC 4.2.1.45
   CDP-glucose → H2O + CDP-4-dehydro-6-deoxy-D-glucose  (cytosol)

103. CDP 4 dehydro 6 deoxyglucose reductase (CDP4D6DGLCRx)
   H+ + NADH + CDP-4-dehydro-6-deoxy-D-glucose → H2O + NAD+ + CDP-4-dehydro-3-6-dideoxy-D-glucose  (cytosol)

104. CDP abequose synthase (CDPABEQS)
   H+ + NADH + CDP-4-dehydro-3-6-dideoxy-D-glucose → NAD+ + CDP-abequose  (cytosol)

105. Glucose-1-phosphate thymidylyltransferase (G1PTT), EC 2.7.7.24
   DTTP + D-Glucose 1-phosphate + H+ → DTDPglucose + Diphosphate  (cytosol)
   Genes: WP_084398702.1 or WP_084399105.1

106. DTDPglucose 4,6-dehydratase (TDPGDH), EC 4.2.1.46
   DTDPglucose → DTDP-4-dehydro-6-deoxy-D-glucose + H2O  (cytosol)
   Genes: WP_084398681.1 or WP_084398701.1 or WP_084399104.1 or WP_084399331.1

107. DTDP-4-dehydrorhamnose 3,5-epimerase (TDPDRE), EC 5.1.3.13
   DTDP-4-dehydro-6-deoxy-D-glucose → DTDP-4-dehydro-6-deoxy-L-mannose  (cytosol)
   Genes: WP_084398700.1

108. DTDP-4-dehydrorhamnose reductase (TDPDRR), EC 1.1.1.133
   DTDP-4-dehydro-6-deoxy-L-mannose + H+ + NADPH → DTDP-L-rhamnose + NADP+  (cytosol)
   Genes: WP_084398699.1

109. UTP-glucose-1-phosphate uridylyltransferase (irreversible) (GALUi), EC 2.7.7.9
   D-Glucose 1-phosphate + H+ + UTP → Diphosphate + UDPglucose  (cytosol)
   Genes: WP_084398430.1

110. UDPglucose 6-dehydrogenase (UDPGD), EC 1.1.1.22
   H2O + 2 NAD+ + UDPglucose → 3 H+ + 2 NADH + UDP-D-glucuronate  (cytosol)
   Genes: WP_084396276.1

111. Glutamine-fructose-6-phosphate transaminase (GF6PTA), EC 2.6.1.16
   D-Fructose 6-phosphate + L-Glutamine → D-Glucosamine 6-phosphate + L-Glutamate  (cytosol)
   Genes: WP_084399318.1

112. Phosphoglucosamine mutase (PGAMT), EC 5.4.2.10
   D-Glucosamine 1-phosphate ⇌ D-Glucosamine 6-phosphate  (cytosol)
   Genes: WP_084396396.1 or WP_084399320.1

113. Glutamate racemase (GLUR), EC 5.1.1.3
   D-Glutamate ⇌ L-Glutamate  (cytosol)
   Genes: WP_084396250.1

114. Murein D,D-carboxypeptidase (murein5p3p) (periplasm) (MDDCP5ex), EC 3.4.16.4
   H2O + Two linked disacharide pentapeptide and tripeptide murein units (uncrosslinked, middle of chain) → D-Alanine + Two linked disacharide tetrapeptide and tripeptide murein units (uncrosslinked, middle of chain)  (extracellular space)
   Genes: WP_084398184.1

115. Myo-inositol 1-phosphatase (MI1PP), EC 3.1.3.25
   H2O + 1D-myo-Inositol 1-phosphate → Myo-Inositol + Phosphate  (cytosol)
   Genes: WP_084399408.1

116. Murein polymerizing transglycosylase (MPTGex)
   2 Undecaprenyl-diphospho-N-acetylmuramoyl-(N-acetylglucosamine)-L-ala-D-glu-meso-2,6-diaminopimeloyl-D-ala-D-ala → 2 H+ + Two linked disacharide pentapeptide murein units (uncrosslinked, middle of chain) + 2 Undecaprenyl diphosphate  (extracellular space)
   Genes: WP_084395790.1

117. Murein crosslinking transpeptidase 1A:(A2pm->D-ala) (periplasm) (MCTP1Aex)
   Two linked disacharide pentapeptide murein units (uncrosslinked, middle of chain) → D-Alanine + Two disacharide linked murein units, pentapeptide crosslinked tetrapeptide (A2pm->D-ala) (middle of chain)  (extracellular space)
   Genes: WP_084395790.1

118. Murein D,D-carboxypeptidase (murein5px4p) (periplasm) (MDDCP1ex), EC 3.4.16.4
   H2O + Two disacharide linked murein units, pentapeptide crosslinked tetrapeptide (A2pm->D-ala) (middle of chain) → D-Alanine + Two disacharide linked murein units, tetrapeptide corsslinked tetrapeptide (A2pm->D-ala) (middle of chain)  (extracellular space)
   Genes: WP_084398184.1

119. Murein crosslinking transpeptidase 1B:(A2pm->A2pm) (periplasm) (MCTP1Bex)
   Two linked disacharide pentapeptide murein units (uncrosslinked, middle of chain) → D-Alanyl-D-alanine + Two disacharide linked murein units, pentapeptide corsslinked tripeptide (A2pm->A2pm) (middle of chain)  (extracellular space)
   Genes: WP_084395790.1

120. Murein D,D-carboxypeptidase (murein5p5p) (periplasm) (MDDCP3ex), EC 3.4.16.4
   H2O + Two linked disacharide pentapeptide murein units (uncrosslinked, middle of chain) → D-Alanine + Two linked disacharide pentapeptide and tetrapeptide murein units (uncrosslinked, middle of chain)  (extracellular space)
   Genes: WP_084398184.1

121. Murein D,D-carboxypeptidase (murein5p4p) (periplasm) (MDDCP4ex), EC 3.4.16.4
   H2O + Two linked disacharide pentapeptide and tetrapeptide murein units (uncrosslinked, middle of chain) → D-Alanine + Two linked disacharide tetrapeptide murein units (uncrosslinked, middle of chain)  (extracellular space)
   Genes: WP_084398184.1

122. Murein polymerizing transglycosylase 2 (three linked units) (MPTG2ex)
   Two linked disacharide pentapeptide murein units (uncrosslinked, middle of chain) + Undecaprenyl-diphospho-N-acetylmuramoyl-(N-acetylglucosamine)-L-ala-D-glu-meso-2,6-diaminopimeloyl-D-ala-D-ala → H+ + Three linked disacharide pentapeptide murein units (uncrosslinked, middle of chain) + Undecaprenyl diphosphate  (extracellular space)
   Genes: WP_084395790.1

123. Murein crosslinking transpeptidase 1A:(A2pm->D-ala) (periplasm) (MCTP2Aex)
   Three linked disacharide pentapeptide murein units (uncrosslinked, middle of chain) → 2 D-Alanine + Three disacharide linked murein units (pentapeptide crosslinked tetrapeptide (A2pm->D-ala) tetrapeptide corsslinked tetrapeptide (A2pm->D-ala)) (middle of chain)  (extracellular space)
   Genes: WP_084395790.1

124. Murein D,D-carboxypeptidase (murein5px4px4p) (periplasm) (MDDCP2ex), EC 3.4.16.4
   H2O + Three disacharide linked murein units (pentapeptide crosslinked tetrapeptide (A2pm->D-ala) tetrapeptide corsslinked tetrapeptide (A2pm->D-ala)) (middle of chain) → D-Alanine + Three disacharide linked murein units (tetrapeptide crosslinked tetrapeptide (A2pm->D-ala) & tetrapeptide corsslinked tetrapeptide (A2pm->D-ala)) (middle of chain)  (extracellular space)
   Genes: WP_084398184.1

125. O-antigen Acetyl-Transferase (OACT)
   Acetyl-CoA + Undecaprenyl diphosphate galactose-rhamnose-mannose-abequose → CoA + Undecaprenyl diphosphate galactose-rhamnose-mannose-abequose-acetyl  (cytosol)

126. Undecaprenyl-diphosphatase (UDCPDP)
   H2O + Undecaprenyl diphosphate → H+ + Phosphate + Undecaprenyl phosphate  (cytosol)
   Genes: WP_084397440.1

127. GDP-mannose phyrophosphatase (GDPMNP), EC 3.6.1.21
   GDP-D-mannose + H2O → GMP + 2 H+ + D-Mannose 1-phosphate  (cytosol)
   Genes: WP_084397360.1

128. Mannose-1-phosphate guanylyltransferase (GDP) (MAN1PT2), EC 2.7.7.22
   GDP + H+ + D-Mannose 1-phosphate → GDP-D-mannose + Phosphate  (cytosol)
   Genes: WP_084398703.1

Genes: WP_084398568.1, WP_084395610.1, WP_084396813.1, WP_084397575.1, WP_084398498.1, WP_084398529.1, WP_084396167.1, WP_084396811.1, WP_084398110.1, WP_084396125.1, WP_084396812.1, WP_084397858.1, WP_084398567.1, WP_084398879.1, WP_084398726.1, WP_084398539.1, WP_084395615.1, WP_084396517.1, WP_084397170.1, WP_084397812.1, WP_084398982.1, WP_084396029.1, WP_084397195.1, WP_084398287.1, WP_084399105.1, WP_084398702.1, WP_084398430.1, WP_084397360.1, WP_084399318.1, WP_084396250.1, WP_084398703.1, WP_084395790.1, WP_084398184.1, WP_084399408.1, WP_084395678.1, WP_084397850.1, WP_084396396.1, WP_084399320.1, WP_084398700.1, WP_084398699.1, WP_084398681.1, WP_084398701.1, WP_084399104.1, WP_084399331.1, WP_084397848.1, WP_084396207.1, WP_084397853.1, WP_084397851.1, WP_084397855.1, WP_084397856.1, WP_084397440.1, WP_084396276.1, WP_084397849.1